EMBL GEMs Arenibacter certesii DSM 19833: Nucleotide Salvage Pathway
Organism: Arenibacter certesii DSM 19833
91 reactions and 52 genes.
The model file names no subsystems; reactions are grouped by the subsystem or pathway that their identifiers have in BiGG, VMH, KEGG or MetaCyc, so a group may be only a fragment of its pathway.

1. Adenylate kinase (ADK1), EC 2.7.4.3
   AMP + ATP ⇌ 2 ADP  (cytosol)
   Genes: WP_084418683.1

2. Adentylate kinase (GTP) (ADK3), EC 2.7.4.4
   AMP + GTP ⇌ ADP + GDP  (cytosol)
   Genes: WP_026813424.1 or WP_084418683.1

3. Ap4A synthetase (AP4AS), EC 2.7.7
   2 ATP + H+ → P1,P4-Bis(5'-adenosyl) tetraphosphate + Diphosphate  (cytosol)
   Genes: WP_026814548.1

4. Ap4A hydrolase (AP4AH), EC 3.6.1.41
   P1,P4-Bis(5'-adenosyl) tetraphosphate + H2O → 2 ADP + 2 H+  (cytosol)
   Genes: WP_026811917.1

5. ATP amine hydrolysis (spontaneous) (ATPHs), EC 3.5.4.18
   ATP + H+ + H2O → ITP + Ammonium  (cytosol)
   Genes: none (spontaneous)

6. Adentylate kinase (ITP) (ADK4)
   AMP + ITP ⇌ ADP + IDP  (cytosol)
   Genes: WP_084418683.1

7. Nucleoside-triphosphatase (ITP) (NTP10), EC 3.6.1.5
   H2O + ITP → H+ + IDP + Phosphate  (cytosol)
   Genes: WP_026813790.1

8. Nucleoside triphosphate pyrophosphorylase (itp) (NTPP9), EC 3.6.1.8
   H2O + ITP → H+ + IMP + Diphosphate  (cytosol)
   Genes: WP_026812143.1 or WP_026813879.1

9. 5'-nucleotidase (IMP) (NTD11), EC 3.1.3.5
   H2O + IMP → Inosine + Phosphate  (cytosol)
   Genes: WP_026813140.1 or WP_026813218.1

10. Purine-nucleoside phosphorylase (Inosine) (PUNP5), EC 2.4.2.15
   Inosine + Phosphate ⇌ Hypoxanthine + Alpha-D-Ribose 1-phosphate  (cytosol)
   Genes: WP_026812466.1 or WP_026813158.1

11. Hypoxanthine dehydrogenase (HXAND), EC 1.17.1.4
   H2O + Hypoxanthine + NAD+ → H+ + NADH + Xanthine  (cytosol)
   Genes: WP_026814254.1 or WP_026814255.1

12. Purine-nucleoside phosphorylase (Xanthosine) (PUNP7), EC 2.4.2.1
   Phosphate + Xanthosine ⇌ Alpha-D-Ribose 1-phosphate + Xanthine  (cytosol)
   Genes: WP_026812466.1 or WP_026813158.1

13. Purine-nucleoside phosphorylase (Adenosine) (PUNP1), EC 2.4.2.1
   Adenosine + Phosphate ⇌ Adenine + Alpha-D-Ribose 1-phosphate  (cytosol)
   Genes: WP_026812466.1 or WP_026813158.1

14. Adenine deaminase (ADD), EC 3.5.4.2
   Adenine + H+ + H2O → Hypoxanthine + Ammonium  (cytosol)
   Genes: WP_026811977.1

15. Purine-nucleoside phosphorylase (Deoxyinosine) (PUNP6), EC 2.4.2.4
   Deoxyinosine + Phosphate ⇌ 2-Deoxy-D-ribose 1-phosphate + Hypoxanthine  (cytosol)
   Genes: WP_026812466.1 or WP_026813158.1

16. Deoxyuridine phosphorylase (DURIPP), EC 2.4.2.4
   Deoxyuridine + Phosphate ⇌ 2-Deoxy-D-ribose 1-phosphate + Uracil  (cytosol)
   Genes: WP_008616398.1 or WP_026813158.1

17. Purine-nucleoside phosphorylase (Deoxyadenosine) (PUNP2), EC 2.4.2.1
   Deoxyadenosine + Phosphate ⇌ 2-Deoxy-D-ribose 1-phosphate + Adenine  (cytosol)
   Genes: WP_026812466.1 or WP_026813158.1

18. Purine-nucleoside phosphorylase (Deoxyguanosine) (PUNP4), EC 2.4.2.4
   Deoxyguanosine + Phosphate ⇌ 2-Deoxy-D-ribose 1-phosphate + Guanine  (cytosol)
   Genes: WP_026812466.1 or WP_026813158.1

19. Thymidine phosphorylase (TMDPP), EC 2.4.2.4
   Phosphate + Thymidine ⇌ 2-Deoxy-D-ribose 1-phosphate + Thymine  (cytosol)
   Genes: WP_008616398.1

20. Guanine deaminase (GUAD), EC 3.5.4.3
   Guanine + H+ + H2O → Ammonium + Xanthine  (cytosol)
   Genes: WP_026813020.1 or WP_051315625.1 or WP_084418766.1

21. Xanthine dehydrogenase (XAND), EC 1.17.1.4
   H2O + NAD+ + Xanthine → H+ + NADH + Urate  (cytosol)
   Genes: WP_026814254.1 or WP_026814255.1

22. Xanthine phosphoribosyltransferase (XPPT), EC 2.4.2.8
   5-Phospho-alpha-D-ribose 1-diphosphate + Xanthine → Diphosphate + Xanthosine 5'-phosphate  (cytosol)

23. 5'-nucleotidase (XMP) (NTD10), EC 3.1.3.5
   H2O + Xanthosine 5'-phosphate → Phosphate + Xanthosine  (cytosol)
   Genes: WP_026813140.1 or WP_026813218.1 or WP_026815317.1

24. Guanine phosphoribosyltransferase (GUAPRT), EC 2.4.2.8
   Guanine + 5-Phospho-alpha-D-ribose 1-diphosphate → GMP + Diphosphate  (cytosol)
   Genes: WP_026812040.1

25. Guanylate kinase (GMP:ATP) (GK1), EC 2.7.4.8
   ATP + GMP ⇌ ADP + GDP  (cytosol)
   Genes: WP_026813424.1

26. 5'-nucleotidase (GMP) (NTD9), EC 3.1.3.5
   GMP + H2O → Guanosine + Phosphate  (cytosol)
   Genes: WP_026813140.1 or WP_026813218.1 or WP_026815317.1

27. Purine-nucleoside phosphorylase (Guanosine) (PUNP3), EC 2.4.2.15
   Guanosine + Phosphate ⇌ Guanine + Alpha-D-Ribose 1-phosphate  (cytosol)
   Genes: WP_026812466.1 or WP_026813158.1

28. Pyrimidine-nucleoside phosphorylase (uracil) (PYNP2r), EC 2.4.2.3
   Phosphate + Uridine ⇌ Alpha-D-Ribose 1-phosphate + Uracil  (cytosol)
   Genes: WP_026815059.1

29. Uracil phosphoribosyltransferase (UPPRT), EC 2.4.2.9
   5-Phospho-alpha-D-ribose 1-diphosphate + Uracil → Diphosphate + UMP  (cytosol)
   Genes: WP_026812359.1 or WP_026812907.1 or WP_026814334.1

30. 5'-nucleotidase (UMP) (NTD2), EC 3.1.3.5
   H2O + UMP → Phosphate + Uridine  (cytosol)
   Genes: WP_026812286.1 or WP_026813140.1 or WP_026813218.1 or WP_026815317.1

31. Uridine kinase  ATPUridine (URIK1), EC 2.7.1.48
   ATP + Uridine → ADP + H+ + UMP  (cytosol)
   Genes: WP_026812762.1

32. UMP kinase (UMPK), EC 2.7.4.4
   ATP + UMP ⇌ ADP + UDP  (cytosol)
   Genes: WP_026812529.1 or WP_026812904.1 or WP_026814710.1

33. Uridine kinase (GTP:Uridine) (URIK2), EC 2.7.1.48
   GTP + Uridine → GDP + H+ + UMP  (cytosol)
   Genes: WP_026812762.1

34. Adenine phosphoribosyltransferase (ADPT), EC 2.4.2.8
   Adenine + 5-Phospho-alpha-D-ribose 1-diphosphate → AMP + Diphosphate  (cytosol)
   Genes: WP_026812040.1

35. Cytosine deaminase (CSND), EC 3.5.4.1
   Cytosine + H+ + H2O → Ammonium + Uracil  (cytosol)
   Genes: WP_026811863.1 or WP_026813417.1

36. Cytidylate kinase (CMP) (CYTK1), EC 2.7.4.25
   ATP + CMP ⇌ ADP + CDP  (cytosol)
   Genes: WP_026812904.1 or WP_026814710.1

37. Nucleoside-diphosphate kinase (ATP:CDP) (NDPK3), EC 2.7.4.6
   ATP + CDP ⇌ ADP + CTP  (cytosol)
   Genes: WP_026812740.1

38. Nucleoside-triphosphatase (CTP) (NTP5), EC 3.6.1.5
   CTP + H2O → CDP + H+ + Phosphate  (cytosol)
   Genes: WP_026813790.1

39. Pyruvate kinase(4) (PYK4), EC 2.7.1.40
   CDP + H+ + Phosphoenolpyruvate → CTP + Pyruvate  (cytosol)
   Genes: WP_026811892.1

40. Nucleoside triphosphate pyrophosphorylase (ctp) (NTPP4), EC 3.6.1.8
   CTP + H2O → CMP + H+ + Diphosphate  (cytosol)
   Genes: WP_026812143.1

41. Ribonucleoside-diphosphate reductase (CDP) (RNDR3), EC 1.17.4.1
   CDP + Reduced thioredoxin → DCDP + H2O + Oxidized thioredoxin  (cytosol)
   Genes: WP_026811916.1 or WP_026814766.1

42. Cytidylate kinase (dCMP) (CYTK2), EC 2.7.4.25
   ATP + DCMP ⇌ ADP + DCDP  (cytosol)
   Genes: WP_026812904.1

43. Nucleoside-diphosphate kinase (ATP:dCDP) (NDPK7), EC 2.7.4.6
   ATP + DCDP ⇌ ADP + DCTP  (cytosol)
   Genes: WP_026812740.1

44. Nucleoside triphosphate pyrophosphorylase (dctp) (NTPP3), EC 3.6.1.65
   DCTP + H2O → DCMP + H+ + Diphosphate  (cytosol)
   Genes: WP_026812143.1

45. 5'-nucleotidase (dCMP) (NTD3), EC 3.1.3.89
   DCMP + H2O → Deoxycytidine + Phosphate  (cytosol)
   Genes: WP_026813140.1 or WP_026815317.1

46. Deoxycytidine deaminase (DCYTD), EC 3.5.4.5
   Deoxycytidine + H+ + H2O → Deoxyuridine + Ammonium  (cytosol)
   Genes: WP_026812316.1

47. Deoxyuridine kinase (ATP:Deoxyuridine) (DURIK1), EC 2.7.1.21
   ATP + Deoxyuridine → ADP + DUMP + H+  (cytosol)
   Genes: WP_026811848.1

48. 5'-nucleotidase (dUMP) (NTD1), EC 3.1.3.89
   DUMP + H2O → Deoxyuridine + Phosphate  (cytosol)
   Genes: WP_026812286.1 or WP_026813140.1 or WP_026815317.1

49. Thymidylate synthase (TMDS), EC 2.1.1.45
   DUMP + 5,10-Methylenetetrahydrofolate → 7,8-Dihydrofolate + DTMP  (cytosol)
   Genes: WP_026813751.1 or WP_026814274.1

50. DTMP kinase (DTMPK), EC 2.7.4.9
   ATP + DTMP ⇌ ADP + DTDP  (cytosol)

51. Nucleoside-diphosphate kinase (ATP:dTDP) (NDPK4), EC 2.7.4.6
   ATP + DTDP ⇌ ADP + DTTP  (cytosol)
   Genes: WP_026812740.1

52. Nucleoside triphosphate pyrophosphorylase (dttp) (NTPP7), EC 3.6.1.19
   DTTP + H2O → DTMP + H+ + Diphosphate  (cytosol)
   Genes: WP_026812143.1

53. 5'-nucleotidase (dTMP) (NTD5), EC 3.1.3.89
   DTMP + H2O → Phosphate + Thymidine  (cytosol)
   Genes: WP_026812286.1 or WP_026813140.1 or WP_026815317.1

54. Thymidine kinase (ATP:thymidine) (TMDK1), EC 2.7.1.21
   ATP + Thymidine → ADP + DTMP + H+  (cytosol)
   Genes: WP_026811848.1

55. Uridylate kinase (dUMP) (URIDK2r), EC 2.7.4.9
   ATP + DUMP ⇌ ADP + DUDP  (cytosol)
   Genes: WP_026812904.1

56. Nucleoside-diphosphate kinase (ATP:dUDP) (NDPK6), EC 2.7.4.6
   ATP + DUDP ⇌ ADP + DUTP  (cytosol)
   Genes: WP_026812740.1

57. DUTP diphosphatase (DUTPDP), EC 3.6.1.23
   DUTP + H2O → DUMP + H+ + Diphosphate  (cytosol)
   Genes: WP_026813584.1

58. Diguanylate cyclase (DGUNC)
   2 GTP → 2 Diphosphate + Cyclic diguanosine monophosphate  (cytosol)
   Genes: WP_026812804.1 or WP_026813519.1 or WP_026813960.1 or WP_026814416.1 or WP_026814498.1 or WP_026814916.1

59. GTP amine hydrolysis (spontaneous) (GTPHs)
   GTP + H+ + H2O → Ammonium + XTP  (cytosol)
   Genes: none (spontaneous)

60. Nucleoside triphosphate pyrophosphorylase (xtp) (NTPP11), EC 3.6.1.66
   H2O + XTP → H+ + Diphosphate + Xanthosine 5'-phosphate  (cytosol)
   Genes: WP_026813879.1

61. Linear diguanylate phosphodiesterase (LDGUNPD)
   H2O + 5-Phosphoguanylyl(3->5)guanosine → 2 GMP + H+  (cytosol)

62. Nucleoside-diphosphate kinase (ATP:GDP) (NDPK1), EC 2.7.4.6
   ATP + GDP ⇌ ADP + GTP  (cytosol)
   Genes: WP_026812740.1

63. Nucleoside-diphosphate kinase (ATP:UDP) (NDPK2), EC 2.7.4.6
   ATP + UDP ⇌ ADP + UTP  (cytosol)
   Genes: WP_026812740.1

64. Nucleoside triphosphate pyrophosphorylase (utp) (NTPP8), EC 3.6.1.8
   H2O + UTP → H+ + Diphosphate + UMP  (cytosol)
   Genes: WP_026812143.1

65. Nicotinate-nucleotide adenylyltransferase (NNATr), EC 2.7.7.18
   ATP + H+ + Nicotinate D-ribonucleotide ⇌ Deamino-NAD+ + Diphosphate  (cytosol)
   Genes: WP_026813423.1

66. 5'-nucleotidase (CMP) (NTD4), EC 3.1.3.91
   CMP + H2O → Cytidine + Phosphate  (cytosol)
   Genes: WP_026813140.1 or WP_026813218.1 or WP_026815317.1

67. Cytidine deaminase (CYTD), EC 3.5.4.5
   Cytidine + H+ + H2O → Ammonium + Uridine  (cytosol)
   Genes: WP_026812316.1

68. ATP:cytidine 5'-phosphotransferase (CYTDK1), EC 2.7.1.48
   ATP + Cytidine → ADP + CMP + H+  (cytosol)
   Genes: WP_026812762.1

69. Cytidine kinase (GTP) (CYTDK2), EC 2.7.1.48
   Cytidine + GTP → CMP + GDP + H+  (cytosol)
   Genes: WP_026812762.1

70. 5'-nucleotidase (AMP) (NTD7), EC 3.1.3.5
   AMP + H2O → Adenosine + Phosphate  (cytosol)
   Genes: WP_026813140.1 or WP_026813218.1 or WP_026815317.1

71. Adenosine kinase (ADNK1), EC 2.7.1.74
   Adenosine + ATP → ADP + AMP + H+  (cytosol)
   Genes: WP_026811886.1 or WP_026813763.1 or WP_084418683.1

72. Nucleoside-triphosphatase (GTP) (NTP3), EC 3.6.5.6
   GTP + H2O → GDP + H+ + Phosphate  (cytosol)
   Genes: WP_026813790.1

73. Nucleoside triphosphate pyrophosphorylase (gtp) (NTPP2), EC 3.6.1.8
   GTP + H2O → GMP + H+ + Diphosphate  (cytosol)
   Genes: WP_026812143.1 or WP_026813524.1

74. Nucleoside triphosphate pyrophosphorylase (atp) (NTPP6), EC 3.6.1.8
   ATP + H2O → AMP + H+ + Diphosphate  (cytosol)
   Genes: WP_026812143.1

75. Pyruvate kinase(2) (PYK2), EC 2.7.1.40
   H+ + Phosphoenolpyruvate + UDP → Pyruvate + UTP  (cytosol)
   Genes: WP_026811892.1

76. Pyruvate kinase(3) (PYK3), EC 2.7.1.40
   GDP + H+ + Phosphoenolpyruvate → GTP + Pyruvate  (cytosol)
   Genes: WP_026811892.1

77. Ribonucleoside-diphosphate reductase (ADP) (RNDR1), EC 1.17.4.1
   ADP + Reduced thioredoxin → DADP + H2O + Oxidized thioredoxin  (cytosol)
   Genes: WP_026811916.1 or WP_026814766.1

78. Deoxyadenylate kinase (DADK), EC 2.7.4.3
   ATP + DAMP ⇌ ADP + DADP  (cytosol)
   Genes: WP_026812129.1 or WP_084418683.1

79. Nucleoside-diphosphate kinase (ATP:dADP) (NDPK8), EC 2.7.4.6
   ATP + DADP ⇌ ADP + DATP  (cytosol)
   Genes: WP_026812740.1

80. DATP amine hydrolysis (spontaneous) (DATPHs)
   DATP + H+ + H2O → DITP + Ammonium  (cytosol)
   Genes: none (spontaneous)

81. Nucleoside triphosphate pyrophosphorylase (ditp) (NTPP10), EC 3.6.1.66
   DITP + H2O → DIMP + H+ + Diphosphate  (cytosol)
   Genes: WP_026812143.1 or WP_026813879.1

82. 5'-nucleotidase (dIMP) (NTD12)
   DIMP + H2O → Deoxyinosine + Phosphate  (cytosol)
   Genes: WP_026813140.1

83. Nucleoside triphosphate pyrophosphorylase (datp) (NTPP5), EC 3.6.1.19
   DATP + H2O → DAMP + H+ + Diphosphate  (cytosol)
   Genes: WP_026812143.1

84. 5'-nucleotidase (dAMP) (NTD6), EC 3.1.3.89
   DAMP + H2O → Deoxyadenosine + Phosphate  (cytosol)
   Genes: WP_026813140.1 or WP_026815317.1

85. Ribonucleoside-diphosphate reductase (GDP) (RNDR2), EC 1.17.4.1
   GDP + Reduced thioredoxin → DGDP + H2O + Oxidized thioredoxin  (cytosol)
   Genes: WP_026811916.1 or WP_026814766.1

86. Deoxyguanylate kinase (dGMP:ATP) (DGK1), EC 2.7.4.8
   ATP + DGMP ⇌ ADP + DGDP  (cytosol)
   Genes: WP_026813424.1

87. Nucleoside-diphosphate kinase (ATP:dGDP) (NDPK5), EC 2.7.4.6
   ATP + DGDP ⇌ ADP + DGTP  (cytosol)
   Genes: WP_026812740.1

88. Nucleoside triphosphate pyrophosphorylase (dgtp) (NTPP1), EC 3.6.1.19
   DGTP + H2O → DGMP + H+ + Diphosphate  (cytosol)
   Genes: WP_026812143.1 or WP_026813524.1

89. 5'-nucleotidase (dGMP) (NTD8), EC 3.1.3.89
   DGMP + H2O → Deoxyguanosine + Phosphate  (cytosol)
   Genes: WP_026813140.1 or WP_026815317.1

90. Nucleoside triphosphate tripolyhydrolase (NTPTP1), EC 3.1.5.1
   DGTP + H2O → Deoxyguanosine + Inorganic triphosphate  (cytosol)
   Genes: WP_026813420.1

91. Ribonucleoside-diphosphate reductase (UDP) (RNDR4), EC 1.17.4.1
   Reduced thioredoxin + UDP → DUDP + H2O + Oxidized thioredoxin  (cytosol)
   Genes: WP_026811916.1 or WP_026814766.1